Organism: Chitinophaga japonensis. Proteins placed by automatic annotation (unreviewed entries).

Sub-pathway: L-homocysteine from S-adenosyl-L-homocysteine
Step 1 of 1: adenosylhomocysteinase (EC 3.13.2.1). Genes: ahcY (LX66_2639, A0A562T5M3)
  S-adenosyl-L-homocysteine + H2O = L-homocysteine + adenosine [RHEA:21708]

Pathway: L-homocysteine biosynthesis (amino-acid biosynthesis) in Chitinophaga japonensis.
